Organism: Salvia bowleyana
Source: MapMan bin assignment (PLAZA 5.0)

Genes assigned to this bin (1):
- SalBow2G1483

MapMan bin: Protein biosynthesis > ribosome biogenesis > small ribosomal subunit (SSU) > SSU proteome > component RPS4
Identifier: 17.1.3.1.5
Parent bin: Protein biosynthesis > ribosome biogenesis > small ribosomal subunit (SSU) > SSU proteome
